One subsystem of ecModel (Yeast-Species-GEMs, ec_Lachancea_thermotolerans_GEM), a genome-scale metabolic model of Lachancea thermotolerans: 39 reactions and 20 genes.

1. galactokinase, EC 2.7.1.6
   ATP + D-galactose -> ADP + alpha-D-galactose 1-phosphate + H+  (cytoplasm)
   Genes: C5DBE5_LACTC

2. galactose-1-phosphate uridylyltransferase (No1)
   alpha-D-galactose 1-phosphate + H+ + UTP + 2.8144e-07 prot_C5DBE7 -> diphosphate + UDP-D-galactose  (cytoplasm)
   Genes: C5DBE7_LACTC

3. UDPglucose 4-epimerase (reversible), EC 5.1.3.2, 5.1.3.3
   UDP-D-galactose -> UDP-D-glucose  (cytoplasm)
   Genes: C5DBE6_LACTC

4. UDPglucose 4-epimerase, EC 5.1.3.2, 5.1.3.3
   UDP-D-glucose -> UDP-D-galactose  (cytoplasm)
   Genes: C5DBE6_LACTC

5. UDPglucose--hexose-1-phosphate uridylyltransferase (reversible) (No1)
   D-glucose 1-phosphate + UDP-D-galactose + 2.8144e-07 prot_C5DBE7 -> alpha-D-galactose 1-phosphate + UDP-D-glucose  (cytoplasm)
   Genes: C5DBE7_LACTC

6. UDPglucose--hexose-1-phosphate uridylyltransferase (No1)
   alpha-D-galactose 1-phosphate + UDP-D-glucose + 2.8144e-07 prot_C5DBE7 -> D-glucose 1-phosphate + UDP-D-galactose  (cytoplasm)
   Genes: C5DBE7_LACTC

7. phosphoglucomutase (reversible), EC 5.4.2.2
   D-glucose 1-phosphate -> D-glucose 6-phosphate  (cytoplasm)
   Genes: C5DGF0_LACTC

8. phosphoglucomutase, EC 5.4.2.2
   D-glucose 6-phosphate -> D-glucose 1-phosphate  (cytoplasm)
   Genes: C5DGF0_LACTC

9. UTP-glucose-1-phosphate uridylyltransferase (No1)
   D-glucose 1-phosphate + H+ + UTP + 6.9444e-06 prot_C5DGQ6 -> diphosphate + UDP-D-glucose  (cytoplasm)
   Genes: C5DGQ6_LACTC

10. UTP-glucose-1-phosphate uridylyltransferase (reversible) (No1)
   diphosphate + UDP-D-glucose + 4.3745e-05 prot_C5DGQ6 -> D-glucose 1-phosphate + H+ + UTP  (cytoplasm)
   Genes: C5DGQ6_LACTC

11. UDP-N-acetylglucosamine diphosphorylase, EC 2.7.7.23
   H+ + N-acetyl-alpha-D-glucosamine 1-phosphate + UTP -> diphosphate + UDP-N-acetyl-alpha-D-glucosamine  (cytoplasm)
   Genes: C5DL46_LACTC

12. UDP-N-acetylglucosamine diphosphorylase (reversible), EC 2.7.7.23
   diphosphate + UDP-N-acetyl-alpha-D-glucosamine -> H+ + N-acetyl-alpha-D-glucosamine 1-phosphate + UTP  (cytoplasm)
   Genes: C5DL46_LACTC

13. chitin synthase (arm)
   UDP-N-acetyl-alpha-D-glucosamine -> pmet_r_0272  (cytoplasm)
   Genes: C5DBE2_LACTC or C5DBE0_LACTC or C5DD10_LACTC

14. chitin synthase (No1)
   pmet_r_0272 + 6.8477e-07 prot_C5DBE2 -> chitin + H+ + UDP  (cytoplasm)
   Genes: C5DBE2_LACTC

15. chitin deacetylase, EC 3.5.1.41
   chitin [cytoplasm] + H2O [cytoplasm] -> acetate [cytoplasm] + chitosan [cell envelope] + H+ [cytoplasm]
   Genes: C5E314_LACTC

16. chitin synthase (No2)
   pmet_r_0272 + 6.8477e-07 prot_C5DBE0 -> chitin + H+ + UDP  (cytoplasm)
   Genes: C5DBE0_LACTC

17. chitin synthase (No3)
   pmet_r_0272 + 6.8477e-07 prot_C5DD10 -> chitin + H+ + UDP  (cytoplasm)
   Genes: C5DD10_LACTC

18. glucose-6-phosphate isomerase (No1)
   D-glucose 6-phosphate + 2.7778e-07 prot_C5DII0 -> D-fructose 6-phosphate  (cytoplasm)
   Genes: C5DII0_LACTC

19. glutamine-fructose-6-phosphate transaminase, EC 2.6.1.16
   D-fructose 6-phosphate + L-glutamine -> alpha-D-glucosamine 6-phosphate + L-glutamate  (cytoplasm)
   Genes: C5DGI2_LACTC

20. N-acetylglucosamine-6-phosphate synthase (No1)
   acetyl-CoA + alpha-D-glucosamine 6-phosphate + 7.3099e-06 prot_C5DBI7 -> CoA + H+ + N-acetyl-D-glucosamine 6-phosphate  (cytoplasm)
   Genes: C5DBI7_LACTC

21. N-acetylglucosamine-6-phosphate synthase (reversible) (No1)
   CoA + H+ + N-acetyl-D-glucosamine 6-phosphate + 7.3099e-06 prot_C5DBI7 -> acetyl-CoA + alpha-D-glucosamine 6-phosphate  (cytoplasm)
   Genes: C5DBI7_LACTC

22. glucose-6-phosphate isomerase (reversible) (No1)
   D-fructose 6-phosphate + 4.2735e-07 prot_C5DII0 -> D-glucose 6-phosphate  (cytoplasm)
   Genes: C5DII0_LACTC

23. mannose-6-phosphate isomerase (reversible) (No1)
   D-fructose 6-phosphate + 1.9701e-06 prot_C5DJ34 -> D-mannose 6-phosphate  (cytoplasm)
   Genes: C5DJ34_LACTC

24. mannose-6-phosphate isomerase (No1)
   D-mannose 6-phosphate + 1.3889e-05 prot_C5DJ34 -> D-fructose 6-phosphate  (cytoplasm)
   Genes: C5DJ34_LACTC

25. phosphomannomutase (reversible) (No1)
   D-mannose 6-phosphate + 2.775e-05 prot_C5DNR1 -> D-mannose 1-phosphate  (cytoplasm)
   Genes: C5DNR1_LACTC

26. mannose-1-phosphate guanylyltransferase, EC 2.7.7.13
   D-mannose 1-phosphate + GTP + H+ -> diphosphate + GDP-alpha-D-mannose  (cytoplasm)
   Genes: C5DFC2_LACTC

27. phosphomannomutase (No1)
   D-mannose 1-phosphate + 6.3131e-05 prot_C5DNR1 -> D-mannose 6-phosphate  (cytoplasm)
   Genes: C5DNR1_LACTC

28. hexokinase (D-fructose:ATP) (arm)
   ATP + D-fructose -> pmet_r_0533  (cytoplasm)
   Genes: C5DFN3_LACTC or C5DLG0_LACTC

29. hexokinase (D-fructose:ATP) (No1)
   pmet_r_0533 + 4.9781e-06 prot_C5DFN3 -> ADP + D-fructose 6-phosphate + H+  (cytoplasm)
   Genes: C5DFN3_LACTC

30. hexokinase (D-fructose:ATP) (No2)
   pmet_r_0533 + 4.9781e-06 prot_C5DLG0 -> ADP + D-fructose 6-phosphate + H+  (cytoplasm)
   Genes: C5DLG0_LACTC

31. hexokinase (D-glucose:ATP) (arm)
   ATP + D-glucose -> pmet_r_0534  (cytoplasm)
   Genes: C5DFN3_LACTC or C5DK21_LACTC or C5DLG0_LACTC

32. hexokinase (D-glucose:ATP) (No1)
   4.9781e-06 prot_C5DFN3 + pmet_r_0534 -> ADP + D-glucose 6-phosphate + H+  (cytoplasm)
   Genes: C5DFN3_LACTC

33. hexokinase (D-glucose:ATP) (No2)
   pmet_r_0534 + 4.9781e-06 prot_C5DK21 -> ADP + D-glucose 6-phosphate + H+  (cytoplasm)
   Genes: C5DK21_LACTC

34. hexokinase (D-glucose:ATP) (No3)
   4.9781e-06 prot_C5DLG0 + pmet_r_0534 -> ADP + D-glucose 6-phosphate + H+  (cytoplasm)
   Genes: C5DLG0_LACTC

35. hexokinase (D-mannose:ATP) (arm)
   ATP + D-mannose -> pmet_r_0535  (cytoplasm)
   Genes: C5DFN3_LACTC or C5DLG0_LACTC

36. hexokinase (D-mannose:ATP) (No1)
   4.9781e-06 prot_C5DFN3 + pmet_r_0535 -> ADP + D-mannose 6-phosphate + H+  (cytoplasm)
   Genes: C5DFN3_LACTC

37. hexokinase (D-mannose:ATP) (No2)
   4.9781e-06 prot_C5DLG0 + pmet_r_0535 -> ADP + D-mannose 6-phosphate + H+  (cytoplasm)
   Genes: C5DLG0_LACTC

38. phosphopentomutase, EC 5.4.2.2, 5.4.2.7
   alpha-D-ribose 1-phosphate(2-) -> ribose-5-phosphate  (cytoplasm)
   Genes: C5DGF0_LACTC or C5DDU5_LACTC

39. phosphopentomutase (reversible), EC 5.4.2.2, 5.4.2.7
   ribose-5-phosphate -> alpha-D-ribose 1-phosphate(2-)  (cytoplasm)
   Genes: C5DGF0_LACTC or C5DDU5_LACTC

Genes: C5E314_LACTC, C5DBE5_LACTC, C5DGI2_LACTC, C5DFC2_LACTC, C5DGF0_LACTC, C5DDU5_LACTC, C5DL46_LACTC, C5DBE6_LACTC, C5DBE2_LACTC, C5DBE0_LACTC, C5DD10_LACTC, C5DBE7_LACTC, C5DII0_LACTC, C5DFN3_LACTC, C5DLG0_LACTC, C5DK21_LACTC, C5DJ34_LACTC, C5DBI7_LACTC, C5DNR1_LACTC, C5DGQ6_LACTC

Subsystem: Amino sugar and nucleotide sugar metabolism